# RNA polymerase - Brassica rapa (field mustard)
KEGG pathway brp03020
Organism: Brassica rapa (field mustard) (Eukaryotes > Plants > Eudicots > Mustard family)
The steps and any description are KEGG's general ones. This genome's genes are matched to them by orthology.
Class: Genetic Information Processing > Transcription

Genes
rpoB (41704087): RNA polymerase beta subunit [K03043; EC 2.7.7.6]
117126012: DNA-directed RNA polymerase subunit beta [K03043; EC 2.7.7.6]
117131034: LOW QUALITY PROTEIN: DNA-directed RNA polymerase subunit beta-like [K03043; EC 2.7.7.6]
rpoC2 (41704085): RNA polymerase beta'' subunit [K03046; EC 2.7.7.6]
rpoC1 (41704086): RNA polymerase beta' subunit [K03046; EC 2.7.7.6]
117131035: DNA-directed RNA polymerase subunit beta' [K03046; EC 2.7.7.6]
rpoA (41704122): RNA polymerase alpha subunit [K03040; EC 2.7.7.6]
103861245: DNA-directed RNA polymerase II subunit 2 [K03010; EC 2.7.7.6]
103859322: DNA-directed RNA polymerase II subunit 2 [K03010; EC 2.7.7.6]
103834217: DNA-directed RNA polymerase II subunit 2 [K03010; EC 2.7.7.6]
103834177: DNA-directed RNA polymerase II subunit 2-like isoform X1 [K03010; EC 2.7.7.6]
103834927: DNA-directed RNA polymerase II subunit 1 [K03006; EC 2.7.7.6]
103873389: DNA-directed RNA polymerase II subunit 1 isoform X1 [K03006; EC 2.7.7.6]
103844364: DNA-directed RNA polymerases II, IV and V subunit 3 [K03011]
103847993: DNA-directed RNA polymerases II, IV and V subunit 3 [K03011]
103841143: DNA-directed RNA polymerases II, IV and V subunit 11 [K03008]
103860740: DNA-directed RNA polymerases II, IV and V subunit 11 [K03008]
103863497: DNA-directed RNA polymerases II, IV and V subunit 11 [K03008]
103846853: DNA-directed RNA polymerase II subunit 4 [K03012]
103850351: DNA-directed RNA polymerase II subunit 4 [K03012]
103832764: DNA-directed RNA polymerases IV and V subunit 4 [K03012]
103855841: DNA-directed RNA polymerase II subunit 4 [K03012]
103845342: DNA-directed RNA polymerase II subunit 7 [K03015]
103851602: DNA-directed RNA polymerase II subunit 7 [K03015]
103856651: DNA-directed RNA polymerase II subunit RPB7 [K03015]
103861978: DNA-directed RNA polymerase II subunit RPB7 isoform X1 [K03015]
103869943: DNA-directed RNA polymerases II, IV and V subunit 9B isoform X1 [K03017]
103849513: DNA-directed RNA polymerases II, IV and V subunit 9B [K03017]
103833935: DNA-directed RNA polymerases II, IV and V subunit 9A-like isoform X3 [K03017]
LOC103827814 (103827814): DNA-directed RNA polymerase III subunit 2 [K03021; EC 2.7.7.6]
103851524: DNA-directed RNA polymerase III subunit 1 [K03018; EC 2.7.7.6]
103868028: DNA-directed RNA polymerases I and III subunit RPAC2 [K03020]
103864994: DNA-directed RNA polymerases I and III subunit RPAC2 [K03020]
103829922: DNA-directed RNA polymerases I and III subunit rpac1 [K03027]
103838484: DNA-directed RNA polymerases I and III subunit RPAC1 [K03027]
103873509: uncharacterized protein LOC103873509 [K03023]
103862974: uncharacterized protein LOC103862974 isoform X1 [K03026]
103847203: uncharacterized protein LOC103847203 isoform X1 [K03026]
108870805: DNA-directed RNA polymerase III subunit RPC5-like [K14721]
103874616: DNA-directed RNA polymerase III subunit RPC5 [K14721]
103865623: uncharacterized protein LOC103865623 [K03025]
103874238: DNA-directed RNA polymerase III subunit rpc6 [K03025]
103853345: DNA-directed RNA polymerase III subunit rpc31 [K03024]
LOC103836467 (103836467): DNA-directed RNA polymerase III subunit RPC8 isoform X1 [K03022]
LOC103843493 (103843493): DNA-directed RNA polymerase III subunit RPC8 isoform X4 [K03022]
103855032: uncharacterized protein LOC103855032 [K25304]
103843777: DNA-directed RNA polymerase III subunit RPC10 [K03019]
103840544: DNA-directed RNA polymerase III subunit RPC10 [K03019]
103856562: DNA-directed RNA polymerase III subunit RPC10 [K03019]
103828917: DNA-directed RNA polymerase I subunit 2 [K03002; EC 2.7.7.6]
103841672: DNA-directed RNA polymerase I subunit 1 [K02999; EC 2.7.7.6]
103829455: DNA-directed RNA polymerase I subunit RPA12 [K03000]
103872808: DNA-directed RNA polymerase I subunit RPA12 [K03000]
103842476: DNA-directed RNA polymerase I subunit rpa49 [K03005]
103841615: DNA-directed RNA polymerase V subunit 5A [K03013]
103869090: DNA-directed RNA polymerases II and IV subunit 5A [K03013]
103850240: DNA-directed RNA polymerase subunit 5-like protein 1 [K03013]
103859952: DNA-directed RNA polymerases II and IV subunit 5A [K03013]
103856722: DNA-directed RNA polymerase subunit 5-like protein 1 [K03013]
103863227: DNA-directed RNA polymerase V subunit 5C [K03013]
103865879: DNA-directed RNA polymerases IV and V subunit 5B [K03013]
103856400: DNA-directed RNA polymerases II and IV subunit 5A isoform X2 [K03013]
103837016: DNA-directed RNA polymerases II, IV and V subunit 6A [K03014]
103863944: DNA-directed RNA polymerases II, IV and V subunit 6A [K03014]
103841806: DNA-directed RNA polymerases II, IV and V subunit 8B [K03016]
103871114: DNA-directed RNA polymerases II, IV and V subunit 12 [K03009]
103832655: DNA-directed RNA polymerases II, IV and V subunit 12 [K03009]
108872064: DNA-directed RNA polymerases II, IV and V subunit 12 [K03009]
103831031: DNA-directed RNA polymerase subunit 10-like protein [K03007]
103836229: DNA-directed RNA polymerases I, II, and III subunit RPABC5 [K03007]
103871905: DNA-directed RNA polymerases I, II, and III subunit RPABC5 [K03007]
103838307: DNA-directed RNA polymerase IV subunit 1 [K16250; EC 2.7.7.6]
103847833: DNA-directed RNA polymerase IV subunit 1 [K16250; EC 2.7.7.6]
117132791: DNA-directed RNA polymerase IV subunit 1-like [K16250; EC 2.7.7.6]
103857900: DNA-directed RNA polymerase V subunit 1 [K16251; EC 2.7.7.6]
103869612: DNA-directed RNA polymerases IV and V subunit 2 [K16252; EC 2.7.7.6]
103844871: DNA-directed RNA polymerase subunit 7-like protein [K16253]
103834253: DNA-directed RNA polymerase IV subunit 7 [K16253]
103833463: DNA-directed RNA polymerase V subunit 7 [K16253]
